AGORA2 Senegalimassilia anaerobia JC110: Reactions with no subsystem
Organism: Senegalimassilia anaerobia JC110
12 reactions and 25 genes.

1. ATP synthase (four protons for one ATP), EC 3.6.3.14
   ADP [cytosol] + 4 proton [extracellular space] + hydrogenphosphate [cytosol] -> ATP [cytosol] + Water [cytosol] + 3 proton [cytosol]
   Genes: atpH [SFHG_RS06260] and unknown genes and atpG [SFHG_RS06250] and unknown gene and atpA [SFHG_RS06255] and atpC [SFHG_RS06240] and atpD [SFHG_RS06245]

2. cytochrome oxidase bd (ubiquinol-8: 2 protons), EC 1.10.3.14
   2 proton [cytosol] + 0.5 O2 [cytosol] + Ubiquinol-8 [cytosol] -> Water [cytosol] + 2 proton [extracellular space] + Ubiquinone-8 [cytosol]
   Genes: cydB [SFHG_RS01210] and SFHG_RS01215

3. cytochrome oxidase bd (menaquinol-8: 2 protons), EC 1.10.3.12
   2 proton [cytosol] + Menaquinol 8 [cytosol] + 0.5 O2 [cytosol] -> Water [cytosol] + 2 proton [extracellular space] + Menaquinone 8 [cytosol]
   Genes: SFHG_RS01215 or cydB [SFHG_RS01210]

4. bio1
   0.0079397 10-Formyltetrahydrofolate + 0.0079397 2-Demethylmenaquinone 8 + 0.0079397 5-Methyltetrahydrofolate + 0.0079397 acyl carrier protein + 0.0018061 Peptidoglycan polymer (n subunits) + 0.0079397 Adenosylcobalamin + 0.0018061 Anteisoheptadecanoyllipoteichoic acid (n=24), linked, unsubstituted + 0.0018061 Anteisoheptadecanoyllipoteichoic acid (n=24), linked, N-acetyl-D-glucosamine + 0.0018061 Anteisoheptadecanoyllipoteichoic acid (n=24), linked, D-alanine substituted + 0.0018061 Anteisoheptadecanoyllipoteichoic acid (n=24), linked, glucose substituted + 0.26756 L-alanine + 0.0079397 S-Adenosyl-L-methionine + 0.1934 L-arginine + 0.14833 L-asparagine + 0.14833 L-aspartate + 41.2914 ATP + 0.0079397 calcium(2+) + 0.0079397 Chloride + 0.0085871 cardiolipin (tetraoctadecanoyl, n-C18:0) + 0.0085871 cardiolipin (14-methyl-hexadecanoyl, anteiso-C17) + 0.0085871 cardiolipin (15-methyl-hexadecanoyl, iso-C17) + 0.0079397 Coenzyme A + 0.0079397 Co2+ + 0.026124 CTP + 0.0079397 Cu2+ + 0.056954 L-cysteine + 0.010023 dATP + 0.016847 dCTP + 0.016847 dGTP + DNA replication + 0.010023 dTTP + 0.0079397 Flavin adenine dinucleotide oxidized + 0.0079397 Fe2+ + 0.0079397 Fe3+ + 0.261 L-glutamine + 0.261 L-glutamate + 0.40933 Glycine + 0.0018061 glycerol teichoic acid (n=45), linked, unsubstituted + 0.0018061 glycerol teichoic acid (n=45), linked, D-ala substituted + 0.0018061 glycerol teichoic acid (n=45), linked, glucose substituted + 0.0079397 Reduced glutathione + 0.042403 GTP + 41.257 proton + 0.081948 L-histidine + 0.0018061 Isoheptadecanoyllipoteichoic acid (n=24), linked, unsubstituted + 0.0018061 Isoheptadecanoyllipoteichoic acid (n=24), linked, N-acetyl-D-glucosamine + 0.0018061 Isoheptadecanoyllipoteichoic acid (n=24), linked, D-alanine substituted + 0.0018061 Isoheptadecanoyllipoteichoic acid (n=24), linked, glucose substituted + 0.27043 L-isoleucine + 0.0079397 potassium + 0.34746 L-leucine + 0.3237 L-lysine + 0.1135 L-methionine + 0.0079397 magnesium + 0.0079397 Mn2+ + 0.0079397 Menaquinone 8 + 0.0079397 Nicotinamide adenine dinucleotide + 0.0079397 Nicotinamide adenine dinucleotide phosphate + 0.0085871 phosphatidylethanolamine (dioctadecanoyl, n-C18:0) + 0.0085871 Phosphatidylethanolamine (14-methyl-hexadecanoyl, anteiso-C17) + 0.0085871 Phosphatidylethanolamine (15-methyl-hexadecanoyl, iso-C17) + 0.0085871 Phosphatidylglycerol (dioctadecanoyl, n-C18:0) + 0.0085871 Phosphatidylglycerol (14-methyl-hexadecanoyl, anteiso-C17) + 0.0085871 Phosphatidylglycerol (15-methyl-hexadecanoyl, iso-C17) + 0.17619 L-phenylalanine + 0.0079397 Protoheme + 0.16103 L-proline + Protein biosynthesis + 0.0079397 Putrescine + 0.0079397 Pyridoxal 5-phosphate + 0.0079397 Ubiquinone-8 + 0.0079397 Riboflavin + RNA transcription + 0.21675 L-serine + 0.0079397 Siroheme + 0.0079397 sulfate + 0.0079397 Spermidine + 0.0018061 Stearoyllipoteichoic acid (n=24), linked, unsubstituted + 0.0018061 Stearoyllipoteichoic acid (n=24), linked, N-acetyl-D-glucosamine + 0.0018061 Stearoyllipoteichoic acid (n=24), linked, D-alanine substituted + 0.0018061 Stearoyllipoteichoic acid (n=24), linked, glucose substituted + 0.0018061 minor teichoic acid (acetylgalactosamine glucose phosphate, n=30) + 0.0079397 5,6,7,8-Tetrahydrofolate + 0.0079397 Thiamine diphosphate + 0.18684 L-threonine + 0.054496 L-tryptophan + 0.11104 L-tyrosine + 0.0018061 Undecaprenyl diphosphate + 0.028225 UTP + 0.30772 L-valine + 0.0079397 Zinc -> 0.0072242 Peptidoglycan polymer (n-1 subunits) + 41.257 ADP + 0.0079397 apoprotein + Produced biomass + 0.0079397 Cobinamide + 0.0079397 5,6-Dimethylbenzimidazole + 45.354 Water + 41.2491 hydrogenphosphate + 0.18489 Diphosphate  (cytosol)

5. Dimethyl sulfoxide reductase (Menaquinol 8), EC 1.8.5.3
   Dimethyl sulfoxide + Menaquinol 8 -> Dimethyl sulfide + Water + Menaquinone 8  (cytosol)
   Genes: (SFHG_RS01530 or SFHG_RS09255 or SFHG_RS09605 or SFHG_RS01030 or SFHG_RS01550 or SFHG_RS10280 or SFHG_RS06905) and (SFHG_RS00505 or SFHG_RS09625 or SFHG_RS09250) and (SFHG_RS04550 or SFHG_RS09620)

6. Dimethyl sulfoxide reductase (Demethylmenaquinol 8), EC 1.8.5.3
   2-Demethylmenaquinol 8 + Dimethyl sulfoxide -> 2-Demethylmenaquinone 8 + Dimethyl sulfide + Water  (cytosol)
   Genes: (SFHG_RS09250 or SFHG_RS00505 or SFHG_RS09625) and (SFHG_RS09620 or SFHG_RS04550) and (SFHG_RS10280 or SFHG_RS01550 or SFHG_RS06905 or SFHG_RS09605 or SFHG_RS01030 or SFHG_RS09255 or SFHG_RS01530)

7. formate dehydrogenase (quinone-8: 2 protons), EC 1.1.5.6
   Formate [cytosol] + 3 proton [cytosol] + Ubiquinone-8 [cytosol] -> Carbon dioxide [cytosol] + 2 proton [extracellular space] + Ubiquinol-8 [cytosol]
   Genes: unknown genes and (SFHG_RS04560 or SFHG_RS07030 or SFHG_RS04555) and SFHG_RS07035 and unknown gene

8. hydrogenase (ubiquinone-8: 2 protons), EC 1.12.99.6
   Hydrogen [cytosol] + 2 proton [cytosol] + Ubiquinone-8 [cytosol] -> 2 proton [extracellular space] + Ubiquinol-8 [cytosol]
   Genes: unknown genes and SFHG_RS01215

9. Nitrate reductase (Ubiquinol-8), EC 1.7.99.4
   2 proton [cytosol] + Nitrate [cytosol] + Ubiquinol-8 [cytosol] -> Water [cytosol] + 2 proton [extracellular space] + Nitrite [cytosol] + Ubiquinone-8 [cytosol]
   Genes: SFHG_RS07530 and unknown genes

10. Cytochrome c nitrite reductase, EC 1.7.2.2
   6 Ferricytochrome c + 2 Water + Ammonium <-> 6 Ferrocytochrome C + 8 proton + Nitrite  (cytosol)
   Genes: SFHG_RS04930

11. Trimethylamine N-oxide reductase (menaquinol 8), EC 1.6.6.9
   proton + Menaquinol 8 + Trimethylamine N-oxide -> Water + Menaquinone 8 + trimethylamine  (cytosol)
   Genes: (SFHG_RS09250 or SFHG_RS00505 or SFHG_RS09625) and (SFHG_RS04550 or SFHG_RS09620) and (SFHG_RS06905 or SFHG_RS10280 or SFHG_RS01550 or SFHG_RS09255 or SFHG_RS01530 or SFHG_RS09605 or SFHG_RS01030)

12. Trimethylamine N-oxide reductase (demethylmenaquinol 8), EC 1.6.6.9
   2-Demethylmenaquinol 8 + proton + Trimethylamine N-oxide -> 2-Demethylmenaquinone 8 + Water + trimethylamine  (cytosol)
   Genes: (SFHG_RS09250 or SFHG_RS00505 or SFHG_RS09625) and (SFHG_RS09620 or SFHG_RS04550) and (SFHG_RS10280 or SFHG_RS01550 or SFHG_RS06905 or SFHG_RS01530 or SFHG_RS09255 or SFHG_RS09605 or SFHG_RS01030)

Genes: atpH, atpG, atpA, atpC, atpD, cydB, SFHG_RS01215, SFHG_RS01530, SFHG_RS09255, SFHG_RS09605, SFHG_RS01030, SFHG_RS01550, SFHG_RS10280, SFHG_RS06905, SFHG_RS00505, SFHG_RS09625, SFHG_RS09250, SFHG_RS04550, SFHG_RS09620, SFHG_RS04560, SFHG_RS07030, SFHG_RS04555, SFHG_RS07035, SFHG_RS07530, SFHG_RS04930